Lysosome - Pleuronectes platessa (European plaice)
KEGG pathway pplt04142
Organism: Pleuronectes platessa (European plaice) (Eukaryotes > Animals > Fishes > other Teleostei)
Genes are placed on KEGG's reference pathway by orthology. The organism may not use every step.
Class: Cellular Processes > Transport and catabolism

Genes:
  pikfyve (128456011): 1-phosphatidylinositol 3-phosphate 5-kinase isoform X1 [K00921; EC 2.7.1.150]
  lipf (128426645): gastric triacylglycerol lipase isoform X1 [K01052; EC 3.1.1.13]
  128450001: lysosomal thioesterase PPT2-A [K01074; EC 3.1.2.22]
  ppt2b (128461251): lysosomal thioesterase PPT2 [K01074; EC 3.1.2.22]
  ppt1 (128461885): palmitoyl-protein thioesterase 1 [K01074; EC 3.1.2.22]
  nagpa (128448851): N-acetylglucosamine-1-phosphodiester alpha-N-acetylglucosaminidase [K01125; EC 3.1.4.45]
  galns (128443953): N-acetylgalactosamine-6-sulfatase [K01132; EC 3.1.6.4]
  128444775: arylsulfatase A [K01134; EC 3.1.6.8]
  128444776: arylsulfatase A [K01134; EC 3.1.6.8]
  arsb (128462317): arylsulfatase B [K01135; EC 3.1.6.12]
  ids (128445829): iduronate 2-sulfatase [K01136; EC 3.1.6.13]
  gnsa (128428951): N-acetylglucosamine-6-sulfatase [K01137; EC 3.1.6.14]
  gnsb (128462347): glucosamine (N-acetyl)-6-sulfatase (Sanfilippo disease IIID), b [K01137; EC 3.1.6.14]
  128447735: deoxyribonuclease-2-alpha isoform X1 [K01158; EC 3.1.22.1]
  128447737: deoxyribonuclease-2-alpha isoform X1 [K01158; EC 3.1.22.1]
  128448245: deoxyribonuclease-2-beta isoform X1 [K01158; EC 3.1.22.1]
  dnase2 (128449507): deoxyribonuclease-2-alpha [K01158; EC 3.1.22.1]
  neu1 (128461248): sialidase-1 [K01186; EC 3.2.1.18]
  gla (128446019): alpha-galactosidase A [K01189; EC 3.2.1.22]
  manba (128450675): beta-mannosidase [K01192; EC 3.2.1.25]
  gusb (128457295): beta-glucuronidase [K01195; EC 3.2.1.31]
  128428977: hyaluronidase PH-20 [K01197; EC 3.2.1.35]
  hyal3 (128442149): hyaluronidase-3 [K01197; EC 3.2.1.35]
  si:dkey-72l14.3 (128442580): glyco_hydro_56 domain-containing protein [K01197; EC 3.2.1.35]
  128444354: hyaluronidase-5 [K01197; EC 3.2.1.35]
  hyal6 (128444795): hyaluronoglucosaminidase 6 [K01197; EC 3.2.1.35]
  128444965: hyaluronidase-5 [K01197; EC 3.2.1.35]
  hyal4 (128445120): hyaluronidase-4 [K01197; EC 3.2.1.35]
  hyal2a (128452852): hyaluronidase-2 [K01197; EC 3.2.1.35]
  hyal1 (128452878): hyaluronidase-1 [K01197; EC 3.2.1.35]
  hyal2b (128454380): hyaluronidase-2 [K01197; EC 3.2.1.35]
  gba1 (128449338): lysosomal acid glucosylceramidase [K01201; EC 3.2.1.45]
  galcb (128450422): galactocerebrosidase isoform X1 [K01202; EC 3.2.1.46]
  naga (128460233): alpha-N-acetylgalactosaminidase [K01204; EC 3.2.1.49]
  naglu (128427030): alpha-N-acetylglucosaminidase [K01205; EC 3.2.1.50]
  fuca2 (128450474): plasma alpha-L-fucosidase [K01206; EC 3.2.1.51]
  128461861: tissue alpha-L-fucosidase [K01206; EC 3.2.1.51]
  128461926: tissue alpha-L-fucosidase [K01206; EC 3.2.1.51]
  idua (128438631): alpha-L-iduronidase [K01217; EC 3.2.1.76]
  ctsc (128440337): dipeptidyl peptidase 1 [K01275; EC 3.4.14.1]
  tpp1 (128450346): tripeptidyl-peptidase 1 [K01279; EC 3.4.14.9]
  ctsba (128442963): cathepsin B [K01363; EC 3.4.22.1]
  128459937: cathepsin B [K01363; EC 3.4.22.1]
  ctsla (128438741): cathepsin La [K01365; EC 3.4.22.15]
  cts12 (128447801): procathepsin L [K01365; EC 3.4.22.15]
  128451085: procathepsin L [K01365; EC 3.4.22.15]
  128451168: procathepsin L [K01365; EC 3.4.22.15]
  ctsh (128428755): pro-cathepsin H isoform X1 [K01366; EC 3.4.22.16]
  ctss2.1 (128448908): cathepsin S, ortholog2, tandem duplicate 1 [K01368; EC 3.4.22.27]
  128461959: cathepsin S [K01368; EC 3.4.22.27]
  lgmn (128450609): legumain [K01369; EC 3.4.22.34]
  ctsk (128448909): cathepsin K [K01371; EC 3.4.22.38]
  ctss1 (128461960): cathepsin S, ortholog 1 isoform X1 [K01371; EC 3.4.22.38]
  ctsf (128445807): cathepsin F [K01373; EC 3.4.22.41]
  ctso (128445824): cathepsin O [K01374; EC 3.4.22.42]
  ctsd (128441166): cathepsin D [K01379; EC 3.4.23.5]
  napsa (128459253): napsin-A [K01379; EC 3.4.23.5]
  nots (128429110): nothepsin isoform X1 [K01382; EC 3.4.23.34]
  aga (128446452): N(4)-(beta-N-acetylglucosaminyl)-L-asparaginase [K01444; EC 3.5.1.26]
  sgsh (128437530): N-sulphoglucosamine sulphohydrolase [K01565; EC 3.10.1.1]
  atp6v1h (128454963): V-type H+-transporting ATPase subunit H [K02144]
  atp6v1ab (128425582): V-type proton ATPase catalytic subunit A [K02145; EC 7.1.2.2]
  128456753: V-type proton ATPase catalytic subunit A [K02145; EC 7.1.2.2]
  atp6v1b2a (128453287): V-type H+-transporting ATPase subunit B [K02147]
  128449798: V-type H+-transporting ATPase subunit C [K02148]
  atp6v1c2 (128450997): V-type H+-transporting ATPase subunit C [K02148]
  atp6v1c1b (128461519): V-type H+-transporting ATPase subunit C [K02148]
  atp6v1d (128460036): V-type H+-transporting ATPase subunit D [K02149]
  atp6v1e1b (128428877): V-type H+-transporting ATPase subunit E [K02150]
  atp6v1e1a (128444617): V-type H+-transporting ATPase subunit E [K02150]
  atp6v1f (128428801): V-type H+-transporting ATPase subunit F [K02151]
  atp6v1g1 (128424577): V-type H+-transporting ATPase subunit G [K02152]
  atp6v0e2 (128436952): V-type H+-transporting ATPase subunit e [K02153]
  atp6v0e1 (128445723): V-type H+-transporting ATPase subunit e [K02153]
  atp6v0a2a (128424722): V-type H+-transporting ATPase subunit a [K02154]
  atp6v0a1b (128426722): V-type H+-transporting ATPase subunit a [K02154]
  atp6v0a2b (128438203): V-type H+-transporting ATPase subunit a [K02154]
  128445442: V-type H+-transporting ATPase subunit a [K02154]
  atp6v0a1a (128458044): V-type H+-transporting ATPase subunit a [K02154]
  atp6v0cb (128426380): V-type H+-transporting ATPase 16kDa proteolipid subunit [K02155]
  atp6v0ca (128458157): V-type H+-transporting ATPase 16kDa proteolipid subunit [K02155]
  atp6v0b (128454707): V-type H+-transporting ATPase 21kDa proteolipid subunit [K03661]
  atp6ap1a (128441959): V-type H+-transporting ATPase S1 subunit [K03662]
  128442440: V-type H+-transporting ATPase S1 subunit [K03662]
  lamtor3 (128450576): ragulator complex protein LAMTOR3 [K04370]
  clta (128436775): clathrin light chain A [K04644]
  cltb (128445450): clathrin light chain B [K04645]
  cltcl1 (128438740): clathrin heavy chain [K04646]
  128440781: clathrin heavy chain [K04646]
  cltca (128456906): clathrin heavy chain [K04646]
  mcoln1a (128436582): mucolipin 1 [K04992]
  mcoln1b (128459200): mucolipin 1 [K04992]
  mcoln2 (128448705): mucolipin 2 [K04993]
  clcn7 (128458540): chloride channel 7 [K05016]
  tlr3 (128437039): toll-like receptor 3 [K05401]
  tlr9 (128442937): toll-like receptor 7 [K05404]
  tlr7 (128455820): toll-like receptor 7 [K05404]
  abca2 (128437823): ATP-binding cassette, subfamily A (ABC1), member 2 [K05642]
  abca5 (128426817): ATP-binding cassette, subfamily A (ABC1), member 5 [K05648]
  abcb9 (128437996): ATP-binding cassette, subfamily B (MDR/TAP), member 9 [K05656]
  pla2g15 (128444475): group XV phospholipase A2 [K06129; EC 3.1.1.5]
  cd63 (128442127): CD63 antigen [K06497]
  cd68 (128430102): CD68 antigen [K06501]
  lamp1a (128442579): lysosomal-associated membrane protein 1/2 [K06528]
  lamp1b (128455604): lysosomal-associated membrane protein 1/2 [K06528]
  cd164 (128459757): CD164 antigen [K06546]
  lamp3 (128448438): lysosomal-associated membrane protein 3 [K06562]
  igf2r (128459858): insulin-like growth factor 2 receptor [K06564]
  mtor (128442166): serine/threonine-protein kinase mTOR [K07203; EC 2.7.11.1]
  rptor (128437006): regulatory associated protein of mTOR [K07204]
  128425703: ras-related protein rab7 [K07897; EC 3.6.5.2]
  si:dkey-13a21.4 (128454584): ras-related protein rab7 isoform X1 [K07897; EC 3.6.5.2]
  128454836: ras-related protein rab7 [K07897; EC 3.6.5.2]
  128442475: ADP-ribosylation factor-like protein 8 [K07955]
  arl8bb (128455607): ADP-ribosylation factor-like protein 8 [K07955]
  arl8ba (128461227): ADP-ribosylation factor-like protein 8 [K07955]
  slc2a6 (128458539): MFS transporter, SP family, solute carrier family 2 (facilitated glucose transporter), member 6 [K08144]
  gnptab (128428857): N-acetylglucosamine-1-phosphotransferase subunits alpha/beta [K08239; EC 2.7.8.17]
  mlst8 (128426829): target of rapamycin complex subunit LST8 [K08266]
  bloc1s4 (128461585): biogenesis of lysosome-related organelles complex 1 subunit 4 [K08366]
  stx17 (128449456): syntaxin 17 [K08491]
  snap29 (128438009): synaptosomal-associated protein 29 [K08509]
  si:ch73-234b20.5 (128424984): vesicle-associated membrane protein 8 [K08512]
  vamp8 (128437722): vesicle-associated membrane protein 8 [K08512]
  vamp7 (128446232): vesicle-associated membrane protein 7 [K08515]
  128446165: cathepsin Z [K08568; EC 3.4.18.1]
  ctsz (128449742): cathepsin Z [K08568; EC 3.4.18.1]
  128454297: cathepsin Z [K08568; EC 3.4.18.1]
  tfe3a (128441804): transcription factor E3 [K09105]
  tfe3b (128448904): transcription factor E3 [K09105]
  128442359: microphthalmia-associated transcription factor [K09455]
  mitfa (128456332): microphthalmia-associated transcription factor [K09455]
  gnptg (128426314): N-acetylglucosamine-1-phosphate transferase, gamma subunit [K10087]
  m6pr (128449639): cation-dependent mannose-6-phosphate receptor [K10089]
  128455821: toll-like receptor 8 [K10170]
  hgsnat (128436849): heparan-alpha-glucosaminide N-acetyltransferase isoform X1 [K10532; EC 2.3.1.78]
  si:dkey-192p21.6 (128453792): heparan-alpha-glucosaminide N-acetyltransferase [K10532; EC 2.3.1.78]
  telo2 (128426657): telomere length regulation protein [K11137]
  128438732: AP-2 complex subunit alpha [K11824]
  ap2a1 (128459186): AP-2 complex subunit alpha [K11824]
  128457451: AP-2 complex subunit beta-1 [K11825]
  128454806: AP-2 complex subunit mu-1 [K11826]
  ap2s1 (128439947): AP-2 complex subunit sigma-1 [K11827]
  slc17a5 (128453695): MFS transporter, ACS family, solute carrier family 17 (sodium-dependent inorganic phosphate cotransporter), member 5 [K12301]
  si:ch1073-513e17.1 (128461416): MFS transporter, ACS family, solute carrier family 17 (sodium-dependent inorganic phosphate cotransporter), member 5 [K12301]
  entpd4 (128438040): ectonucleoside triphosphate diphosphohydrolase 4 isoform X1 [K12305; EC 3.6.1.6]
  mfsd8 (128429909): MFS transporter, DHA1 family, ceroid-lipofuscinosis neuronal protein 7 [K12307]
  mfsd8l1 (128448111): MFS transporter, DHA1 family, ceroid-lipofuscinosis neuronal protein 7 [K12307]
  mfsd8l2 (128455118): MFS transporter, DHA1 family, ceroid-lipofuscinosis neuronal protein 7 [K12307]
  glb1 (128436560): beta-galactosidase [K12309; EC 3.2.1.23]
  ctbs (128447949): di-N-acetylchitobiase [K12310; EC 3.2.1.-]
  man2b1 (128436973): lysosomal alpha-mannosidase [K12311; EC 3.2.1.24]
  gaa2 (128437208): lysosomal alpha-glucosidase isoform X1 [K12316; EC 3.2.1.20]
  gaa (128459098): lysosomal alpha-glucosidase [K12316; EC 3.2.1.20]
  asah1b (128434354): acid ceramidase [K12348; EC 3.5.1.23]
  smpd1 (128457029): sphingomyelin phosphodiesterase [K12350; EC 3.1.4.12]
  cln6b (128444029): ceroid-lipofuscinosis neuronal protein 6 [K12359]
  cln6a (128462289): ceroid-lipofuscinosis neuronal protein 6 [K12359]
  cln8 (128450645): ceroid-lipofuscinosis neuronal protein 8 [K12360]
  hexb (128424545): beta-hexosaminidase subunit beta isoform X1 [K12373; EC 3.2.1.52]
  sftpba (128424572): saposin [K12382]
  sftpbb (128438081): saposin [K12382]
  psap (128452999): saposin [K12382]
  gm2a (128445935): ganglioside GM2 activator [K12383]
  128424511: lysosome membrane protein 2 [K12384]
  scarb2a (128438684): lysosome membrane protein 2 [K12384]
  scarb2c (128462363): lysosome membrane protein 2 [K12384]
  npc1 (128454073): Niemann-Pick C1 protein [K12385]
  ctns (128447662): cystinosin [K12386]
  128449582: lysosomal-associated transmembrane protein [K12387]
  laptm4a (128459791): lysosomal-associated transmembrane protein [K12387]
  laptm4b (128461589): lysosomal-associated transmembrane protein [K12387]
  si:dkey-159a18.1 (128428654): sortilin [K12388]
  sort1b (128441807): sortilin [K12388]
  128457502: sortilin [K12388]
  cln3 (128458370): battenin [K12389]
  cln5 (128455615): ceroid-lipofuscinosis neuronal protein 5 [K12390]
  ap1g1 (128443961): AP-1 complex subunit gamma-1 [K12391]
  ap1g2 (128454520): AP-1 complex subunit gamma-1 [K12391]
  ap1b1 (128438069): AP-1 complex subunit beta-1 [K12392]
  ap1m2 (128437345): AP-1 complex subunit mu [K12393]
  ap1m3 (128447589): AP-1 complex subunit mu [K12393]
  ap1m1 (128455036): AP-1 complex subunit mu [K12393]
  ap1s1 (128429773): AP-1 complex subunit sigma 1/2 [K12394]
  128444683: AP-1 complex subunit sigma 1/2 [K12394]
  128448416: AP-1 complex subunit sigma 1/2 [K12394]
  ap1s3b (128454102): AP-1 complex subunit sigma 1/2 [K12394]
  ap1s3a (128440352): AP-1 complex subunit sigma-3 [K12395]
  ap3d1 (128448566): AP-3 complex subunit delta [K12396]
  128445066: AP-3 complex subunit beta [K12397]
  ap3b1a (128462330): AP-3 complex subunit beta [K12397]
  ap3m2 (128438140): AP-3 complex subunit mu [K12398]
  128453196: AP-3 complex subunit mu [K12398]
  ap3s1 (128438050): AP-3 complex subunit sigma [K12399]
  ap3s2 (128444939): AP-3 complex subunit sigma [K12399]
  ap4e1 (128444428): AP-4 complex subunit epsilon-1 [K12400]
  ap4b1 (128442950): AP-4 complex subunit beta-1 [K12401]
  ap4m1 (128457617): AP-4 complex subunit mu-1 [K12402]
  ap4s1 (128450728): AP-4 complex subunit sigma-1 [K12403]
  si:ch211-122f10.4 (128436563): cathepsin A-like [K13289; EC 3.4.16.5]
  ctsa (128450563): lysosomal protective protein isoform X1 [K13289; EC 3.4.16.5]
  128450931: Niemann-Pick C2 protein [K13443]
  sumf1 (128446211): formylglycine-generating enzyme [K13444; EC 1.8.3.7]
  tpcn2 (128425018): two pore calcium channel protein 2 [K14077]
  slc36a1 (128445773): solute carrier family 36 (proton-coupled amino acid transporter) [K14209]
  acp5b (128425951): tartrate-resistant acid phosphatase type 5b [K14379; EC 3.1.3.2]
  acp5a (128436581): tartrate-resistant acid phosphatase type 5a [K14379; EC 3.1.3.2]
  acp2 (128439613): lysosomal acid phosphatase isoform X1 [K14410; EC 3.1.3.2]
  slc15a4 (128437806): solute carrier family 15 (peptide/histidine transporter), member 3/4 [K14638]
  slc38a9 (128424778): solute carrier family 38 (sodium-coupled neutral amino acid transporter), member 9 [K14995]
  128429766: equilibrative nucleoside transporter 1 [K15014]
  128453121: equilibrative nucleoside transporter 1 isoform X1 [K15014]
  tfeb (128424771): transcription factor EB [K15590]
  akt1s1 (128458038): proline-rich AKT1 substrate 1 [K16184]
  rraga (128456898): Ras-related GTP-binding protein A/B [K16185]
  rragca (128448913): Ras-related GTP-binding protein C/D [K16186]
  lamtor5 (128442386): ragulator complex protein LAMTOR5 [K16344]
  bloc1s2 (128447930): biogenesis of lysosome-related organelles complex 1 subunit 2 [K16750]
  tpcn1 (128438157): two pore calcium channel protein 1 [K16896]
  vps26a (128440068): vacuolar protein sorting-associated protein 26A/B [K18466]
  128440631: vacuolar protein sorting-associated protein 26A/B [K18466]
  vps26bl (128456698): vacuolar protein sorting-associated protein 26A/B [K18466]
  vps29 (128450428): vacuolar protein sorting-associated protein 29 [K18467]
  vps35 (128445852): vacuolar protein sorting-associated protein 35 [K18468]
  ap5b1 (128458708): AP-5 complex subunit beta-1 [K19022]
  ap5z1 (128458177): AP-5 complex subunit zeta-1 [K19025]
  spg11 (128444031): spatacsin [K19026]
  zfyve26 (128450517): zinc finger FYVE domain-containing protein 26 [K19027]
  si:dkeyp-75b4.8 (128432672): lipopolysaccharide-induced tumor necrosis factor-alpha factor [K19363]
  vps13a (128437921): vacuolar protein sorting-associated protein 13A/C [K19525]
  vps13c (128445558): vacuolar protein sorting-associated protein 13A/C [K19525]
  snapin (128461293): SNARE-associated protein Snapin [K20002]
  vps11 (128456562): vacuolar protein sorting-associated protein 11 [K20179]
  vps16 (128431055): vacuolar protein sorting-associated protein 16 [K20180]
  vps18 (128460126): vacuolar protein sorting-associated protein 18 [K20181]
  vps33a (128438932): vacuolar protein sorting-associated protein 33A [K20182]
  vps39 (128450858): Vam6/Vps39-like protein vacuolar protein sorting-associated protein 39 [K20183]
  vps41 (128425925): vacuolar protein sorting-associated protein 41 [K20184]
  bloc1s1 (128457076): biogenesis of lysosome-related organelles complex 1 subunit 1 [K20185]
  bloc1s6 (128447636): biogenesis of lysosome-related organelles complex 1 subunit 6 [K20188]
  128449775: dysbindin [K20189]
  dtnbp1b (128462177): dysbindin [K20189]
  lamtor1 (128440748): ragulator complex protein LAMTOR1 [K20397]
  lamtor2 (128449804): ragulator complex protein LAMTOR2 [K20398]
  lamtor4 (128428800): ragulator complex protein LAMTOR4 [K20399]
  deptor (128449255): DEP domain-containing mTOR-interacting protein [K20402]
  si:dkeyp-97e7.9 (128451155): DEP domain-containing mTOR-interacting protein [K20402]
  tti1 (128442570): TELO2-interacting protein 1 [K20403]
  128430067: oxysterol-binding protein 1 [K20456]
  osbp (128436526): oxysterol-binding protein 1 [K20456]
  osbpl7 (128427223): oxysterol-binding protein-related protein 3/6/7 [K20463]
  osbpl3b (128449911): oxysterol-binding protein-related protein 3/6/7 [K20463]
  osbpl6 (128456535): oxysterol-binding protein-related protein 3/6/7 [K20463]
  128458871: oxysterol-binding protein-related protein 3/6/7 [K20463]
  128461917: oxysterol-binding protein-related protein 3/6/7 [K20463]
  osbpl5 (128444400): oxysterol-binding protein-related protein 5 [K20464]
  kxd1 (128443923): KxDL motif-containing protein 1 [K20818]
  borcs5 (128444168): BLOC-1 related complex subunit 5 [K20819]
  borcs6 (128442578): BLOC-1 related complex subunit 6 [K20820]
  borcs7 (128453431): BLOC-1 related complex subunit 7 [K20821]
  borcs8 (128447618): BLOC-1 related complex subunit 8 [K20822]
  fig4a (128460459): phosphatidylinositol 3,5-bisphosphate 5-phosphatase [K22913; EC 3.1.3.-]
  plekhm1 (128426485): pleckstrin homology domain-containing family M member 1 [K23282]
  ostm1 (128460369): osteopetrosis-associated transmembrane protein 1 (chloride channel 7 beta subunit) [K23863]
  dmxl2 (128437744): rabconnectin-3a [K24155]
  128438997: rabconnectin-3a [K24155]
  rogdi (128458901): protein rogdi [K24628]
  128425199: rabconnectin-3b [K24738]
  tmem175 (128437901): TMEM175 potassium channel family protein [K24915]
  si:ch211-15d5.11 (128450659): nuclear receptor coactivator 7 [K25442]
  ncoa7b (128460446): nuclear receptor coactivator 7 [K25442]
  gpr155b (128453508): lysosomal cholesterol signaling protein [K28455]
  gpr155a (128455649): lysosomal cholesterol signaling protein [K28455]
